Organism: Stutzerimonas degradans. Proteins placed by automatic annotation (unreviewed entries).

Sub-pathway: sn-glycerol 3-phosphate from glycerol
Step 1 of 1: glycerol kinase (EC 2.7.1.30). Genes: glpK (CXK95_18380, A0A1S8EZ59)
  glycerol + ATP = sn-glycerol 3-phosphate + ADP + H(+) [RHEA:21644]

Pathway: glycerol degradation via glycerol kinase pathway (polyol metabolism) in Stutzerimonas degradans.
